Purine metabolism - Pseudoclavibacter triregionum
KEGG pathway psev00230
Organism: Pseudoclavibacter triregionum (Prokaryotes > Bacteria > Actinomycetota > Pseudoclavibacter)
The steps and any description are KEGG's general ones. This genome's genes are matched to them by orthology.
Class: Metabolism > Nucleotide metabolism

De novo purine biosynthesis, PRPP + glutamine => IMP (module M00048, complete in this genome)
Step 1: 5-Phospho-alpha-D-ribose 1-diphosphate + L-Glutamine => 5-Phosphoribosylamine. 5-Phosphoribosylamine + Diphosphate + L-Glutamate <=> L-Glutamine + 5-Phospho-alpha-D-ribose 1-diphosphate + H2O (R01072, EC 2.4.2.14). Catalysed by amidophosphoribosyltransferase: purF (USB125703_00590).
Step 2: 5-Phosphoribosylamine => 5'-Phosphoribosylglycinamide. ATP + 5-Phosphoribosylamine + Glycine <=> ADP + Orthophosphate + 5'-Phosphoribosylglycinamide (R04144, EC 6.3.4.13). Catalysed by phosphoribosylamine---glycine ligase: purD (USB125703_00595).
Step 3: 5'-Phosphoribosylglycinamide => 5'-Phosphoribosyl-N-formylglycinamide. 10-Formyltetrahydrofolate + 5'-Phosphoribosylglycinamide <=> Tetrahydrofolate + 5'-Phosphoribosyl-N-formylglycinamide (R04325, EC 2.1.2.2). Catalysed by phosphoribosylglycinamide formyltransferase 1: purN (USB125703_00349).
Step 4: 5'-Phosphoribosyl-N-formylglycinamide => 2-(Formamido)-N1-(5'-phosphoribosyl)acetamidine. ATP + 5'-Phosphoribosyl-N-formylglycinamide + L-Glutamine + H2O <=> ADP + Orthophosphate + 2-(Formamido)-N1-(5'-phosphoribosyl)acetamidine + L-Glutamate (R04463, EC 6.3.5.3). Catalysed by phosphoribosylformylglycinamidine synthase subunit PurS: purS (USB125703_00598); phosphoribosylformylglycinamidine synthase subunit PurQ / glutaminase: purQ (USB125703_00599); phosphoribosylformylglycinamidine synthase subunit PurL: purL (USB125703_00601).
Step 5: 2-(Formamido)-N1-(5'-phosphoribosyl)acetamidine => Aminoimidazole ribotide. ATP + 2-(Formamido)-N1-(5'-phosphoribosyl)acetamidine <=> ADP + Orthophosphate + Aminoimidazole ribotide (R04208, EC 6.3.3.1). Catalysed by phosphoribosylformylglycinamidine cyclo-ligase: purM (USB125703_00588).
Step 6: Aminoimidazole ribotide => 5-Carboxyamino-1-(5-phospho-D-ribosyl)imidazole. ATP + Aminoimidazole ribotide + HCO3- <=> ADP + Orthophosphate + 5-Carboxyamino-1-(5-phospho-D-ribosyl)imidazole (R07404, EC 6.3.4.18). Catalysed by 5-(carboxyamino)imidazole ribonucleotide synthase: purK (USB125703_01030).
Step 7: 5-Carboxyamino-1-(5-phospho-D-ribosyl)imidazole <=> 1-(5-Phospho-D-ribosyl)-5-amino-4-imidazolecarboxylate (R07405, EC 5.4.99.18). Catalysed by 5-(carboxyamino)imidazole ribonucleotide mutase: purE (USB125703_01034).
Step 8: 1-(5-Phospho-D-ribosyl)-5-amino-4-imidazolecarboxylate <=> 1-(5'-Phosphoribosyl)-5-amino-4-(N-succinocarboxamide)-imidazole. ATP + 1-(5-Phospho-D-ribosyl)-5-amino-4-imidazolecarboxylate + L-Aspartate <=> ADP + Orthophosphate + 1-(5'-Phosphoribosyl)-5-amino-4-(N-succinocarboxamide)-imidazole (R04591, EC 6.3.2.6). Catalysed by phosphoribosylaminoimidazole-succinocarboxamide synthase: purC (USB125703_00596).
Step 9: 1-(5'-Phosphoribosyl)-5-amino-4-(N-succinocarboxamide)-imidazole <=> 1-(5'-Phosphoribosyl)-5-amino-4-imidazolecarboxamide. 1-(5'-Phosphoribosyl)-5-amino-4-(N-succinocarboxamide)-imidazole <=> Fumarate + 1-(5'-Phosphoribosyl)-5-amino-4-imidazolecarboxamide (R04559, EC 4.3.2.2). Catalysed by adenylosuccinate lyase: purB (USB125703_00679).
Step 10: 1-(5'-Phosphoribosyl)-5-amino-4-imidazolecarboxamide => 1-(5'-Phosphoribosyl)-5-formamido-4-imidazolecarboxamide. 10-Formyltetrahydrofolate + 1-(5'-Phosphoribosyl)-5-amino-4-imidazolecarboxamide <=> Tetrahydrofolate + 1-(5'-Phosphoribosyl)-5-formamido-4-imidazolecarboxamide (R04560, EC 2.1.2.3). Catalysed by phosphoribosylaminoimidazolecarboxamide formyltransferase / IMP cyclohydrolase: purH (USB125703_00348).
Step 11: 1-(5'-Phosphoribosyl)-5-formamido-4-imidazolecarboxamide <=> IMP. IMP + H2O <=> 1-(5'-Phosphoribosyl)-5-formamido-4-imidazolecarboxamide (R01127, EC 3.5.4.10). Catalysed by phosphoribosylaminoimidazolecarboxamide formyltransferase / IMP cyclohydrolase: purH.

Guanine ribonucleotide biosynthesis, IMP => GDP,GTP (module M00050, complete in this genome)
Step 1: IMP => Xanthosine 5'-phosphate. IMP + NAD+ + H2O <=> Xanthosine 5'-phosphate + NADH + H+ (R01130, EC 1.1.1.205). Catalysed by IMP dehydrogenase: guaB (USB125703_00368).
Step 2: Xanthosine 5'-phosphate => GMP. ATP + Xanthosine 5'-phosphate + Ammonia <=> AMP + Diphosphate + GMP (R01230, EC 6.3.5.2). Catalysed by GMP synthase (glutamine-hydrolysing): guaA_1 (USB125703_00359), guaA_2 (USB125703_00959). Alternatively: ATP + Xanthosine 5'-phosphate + L-Glutamine + H2O <=> AMP + Diphosphate + GMP + L-Glutamate (R01231, EC 6.3.5.2). Catalysed by GMP synthase (glutamine-hydrolysing): guaA_1, guaA_2.
Step 3: GMP <=> GDP. ATP + GMP <=> ADP + GDP (R00332, EC 2.7.4.8). Catalysed by guanylate kinase: gmk (USB125703_01795).
Step 4: GDP <=> GTP. ATP + GDP <=> ADP + GTP (R00330, EC 2.7.4.6). Catalysed by nucleoside-diphosphate kinase: ndkA (USB125703_00062).

Adenine ribonucleotide biosynthesis, IMP => ADP,ATP (module M00049, complete in this genome)
Step 1: IMP => N6-(1,2-Dicarboxyethyl)-AMP. GTP + IMP + L-Aspartate <=> GDP + Orthophosphate + N6-(1,2-Dicarboxyethyl)-AMP (R01135, EC 6.3.4.4). Catalysed by adenylosuccinate synthase: purA (USB125703_00610).
Step 2: N6-(1,2-Dicarboxyethyl)-AMP => AMP. N6-(1,2-Dicarboxyethyl)-AMP <=> Fumarate + AMP (R01083, EC 4.3.2.2). Catalysed by adenylosuccinate lyase: purB.
Step 3: AMP <=> ADP. ATP + AMP <=> 2 ADP (R00127, EC 2.7.4.3). Catalysed by adenylate kinase: adk (USB125703_00416).
Step 4: ADP <=> ATP. ATP + NDP <=> ADP + Nucleoside triphosphate (R00331, EC 2.7.4.6). Catalysed by nucleoside-diphosphate kinase: ndkA.

Deoxyribonucleotide biosynthesis, ADP/GDP/CDP/UDP => dATP/dGTP/dCTP/dUTP (module M00053, complete in this genome)
Step 1: ADP => dADP. dADP + Thioredoxin disulfide + H2O <=> Thioredoxin + ADP (R02017, EC 1.17.4.1). Catalysed by ribonucleoside-diphosphate reductase alpha chain: nrdE1 (USB125703_00231); ribonucleoside-diphosphate reductase beta chain: nrdF2 (USB125703_00230).
Step 2: dADP <=> dATP. ATP + dADP <=> ADP + dATP (R01137, EC 2.7.4.6). Catalysed by nucleoside-diphosphate kinase: ndkA.
Step 3: New starting compound: GDP => dGDP. dGDP + Thioredoxin disulfide + H2O <=> GDP + Thioredoxin (R02019, EC 1.17.4.1). Catalysed by ribonucleoside-diphosphate reductase alpha chain: nrdE1; ribonucleoside-diphosphate reductase beta chain: nrdF2.
Step 4: dGDP <=> dGTP. ATP + dGDP <=> ADP + dGTP (R01857, EC 2.7.4.6). Catalysed by nucleoside-diphosphate kinase: ndkA.
Step 5: New starting compound: CDP => dCDP. dCDP + Thioredoxin disulfide + H2O <=> Thioredoxin + CDP (R02024, EC 1.17.4.1). Catalysed by ribonucleoside-diphosphate reductase alpha chain: nrdE1; ribonucleoside-diphosphate reductase beta chain: nrdF2.
Step 6: dCDP => dCTP. ATP + dCDP <=> ADP + dCTP (R02326, EC 2.7.4.6). Catalysed by nucleoside-diphosphate kinase: ndkA.
Step 7: New starting compound: UDP => dUDP. dUDP + Thioredoxin disulfide + H2O <=> Thioredoxin + UDP (R02018, EC 1.17.4.1). Catalysed by ribonucleoside-diphosphate reductase alpha chain: nrdE1; ribonucleoside-diphosphate reductase beta chain: nrdF2.
Step 8: dUDP => dUTP. ATP + dUDP <=> ADP + dUTP (R02331, EC 2.7.4.6). Catalysed by nucleoside-diphosphate kinase: ndkA.

Adenine ribonucleotide degradation, AMP => Urate (module M00958, partly present)
Step 1: AMP => IMP. Reaction R00181. No gene is listed for this step.
Step 2: IMP => Inosine. IMP + H2O <=> Inosine + Orthophosphate (R01126, EC 3.1.3.5). Catalysed by 5'-nucleotidase: yhcR (USB125703_00518).
Step 3: From the substrate of step 1: AMP => Adenosine. AMP + H2O <=> Adenosine + Orthophosphate (R00183, EC 3.1.3.5). Catalysed by 5'-nucleotidase: yhcR.
Step 4: Adenosine => Inosine. Adenosine + H2O <=> Inosine + Ammonia (R01560, EC 3.5.4.4). Catalysed by adenosine deaminase: add (USB125703_01011).
Step 5: Inosine <=> Hypoxanthine. Inosine + Orthophosphate <=> Hypoxanthine + alpha-D-Ribose 1-phosphate (R01863, EC 2.4.2.1). Catalysed by purine-nucleoside phosphorylase: punA (USB125703_01014).
Step 6: Hypoxanthine => Xanthine. Reaction R01768 or R01769. No gene is listed for this step.
Step 7: Xanthine => Urate. Reaction R02103 or R02107. No gene is listed for this step.

Guanine ribonucleotide degradation, GMP => Urate (module M00959, partly present)
Step 1: GMP => Guanosine. GMP + H2O <=> Guanosine + Orthophosphate (R01227, EC 3.1.3.5). Catalysed by 5'-nucleotidase: yhcR.
Step 2: Guanosine <=> Guanine. Guanosine + Orthophosphate <=> Guanine + alpha-D-Ribose 1-phosphate (R02147, EC 2.4.2.1). Catalysed by purine-nucleoside phosphorylase: punA.
Step 3: Guanine => Xanthine. Reaction R01676. No gene is listed for this step.
Step 4: Xanthine => Urate. Reaction R02103 or R02107. No gene is listed for this step.

Further reactions
D-Ribose 5-phosphate => 5-Phospho-alpha-D-ribose 1-diphosphate. ATP + D-Ribose 5-phosphate <=> AMP + 5-Phospho-alpha-D-ribose 1-diphosphate (R01049, EC 2.7.6.1). Catalysed by ribose-phosphate pyrophosphokinase: prs (USB125703_01290).
1-(5'-Phosphoribosyl)-5-amino-4-imidazolecarboxamide <=> 5-Amino-4-imidazolecarboxyamide. 1-(5'-Phosphoribosyl)-5-amino-4-imidazolecarboxamide + Diphosphate <=> 5-Amino-4-imidazolecarboxyamide + 5-Phospho-alpha-D-ribose 1-diphosphate (R04378, EC 2.4.2.7). Catalysed by adenine phosphoribosyltransferase: apt (USB125703_01682).
Hypoxanthine => IMP. IMP + Diphosphate <=> Hypoxanthine + 5-Phospho-alpha-D-ribose 1-diphosphate (R01132, EC 2.4.2.8). Catalysed by hypoxanthine phosphoribosyltransferase: hpt (USB125703_00540).
Adenine <=> Deoxyadenosine. Deoxyadenosine + Orthophosphate <=> Adenine + 2-Deoxy-D-ribose 1-phosphate (R02557, EC 2.4.2.1). Catalysed by purine-nucleoside phosphorylase: punA.
dAMP <=> dADP. ATP + dAMP <=> ADP + dADP (R01547, EC 2.7.4.3). Catalysed by adenylate kinase: adk.
dAMP <=> Deoxyadenosine. dAMP + H2O <=> Deoxyadenosine + Orthophosphate (R02088, EC 3.1.3.5). Catalysed by 5'-nucleotidase: yhcR.
Deoxyadenosine => Deoxyinosine. Deoxyadenosine + H2O <=> Deoxyinosine + Ammonia (R02556, EC 3.5.4.4). Catalysed by adenosine deaminase: add.
Deoxyinosine <=> Hypoxanthine. Deoxyinosine + Orthophosphate <=> Hypoxanthine + 2-Deoxy-D-ribose 1-phosphate (R02748, EC 2.4.2.1). Catalysed by purine-nucleoside phosphorylase: punA.
AMP <=> Adenine. AMP + Diphosphate <=> Adenine + 5-Phospho-alpha-D-ribose 1-diphosphate (R00190, EC 2.4.2.7). Catalysed by adenine phosphoribosyltransferase: apt.
Adenosine <=> Adenine. Adenosine + Orthophosphate <=> Adenine + alpha-D-Ribose 1-phosphate (R01561, EC 2.4.2.1). Catalysed by purine-nucleoside phosphorylase: punA.
Xanthine => Xanthosine 5'-phosphate. Xanthosine 5'-phosphate + Diphosphate <=> Xanthine + 5-Phospho-alpha-D-ribose 1-diphosphate (R02142, EC 2.4.2.8). Catalysed by hypoxanthine phosphoribosyltransferase: hpt.
Xanthosine 5'-phosphate => Xanthosine. Xanthosine 5'-phosphate + H2O <=> Xanthosine + Orthophosphate (R02719, EC 3.1.3.5). Catalysed by 5'-nucleotidase: yhcR.
Xanthosine <=> Xanthine. Xanthosine + Orthophosphate <=> Xanthine + alpha-D-Ribose 1-phosphate (R02297, EC 2.4.2.1). Catalysed by purine-nucleoside phosphorylase: punA.
Carbamoyl phosphate => HCO3- + Ammonia. ATP + Ammonia + HCO3- <=> ADP + Carbamoyl phosphate + H2O (R00150, EC 2.7.2.2). Catalysed by carbamate kinase: arcC2 (USB125703_00014).
ADP => P1,P4-Bis(5'-adenosyl)tetraphosphate. ADP + ATP <=> Orthophosphate + P1,P4-Bis(5'-adenosyl)tetraphosphate (R00126, EC 2.7.7.53). Catalysed by ATP adenylyltransferase: USB125703_01757.
GMP => IMP. IMP + Ammonia + NADP+ <=> GMP + NADPH + H+ (R01134, EC 1.7.1.7). Catalysed by GMP reductase: guaB1 (USB125703_01541).
Guanine => GMP. GMP + Diphosphate <=> Guanine + 5-Phospho-alpha-D-ribose 1-diphosphate (R01229, EC 2.4.2.8). Catalysed by hypoxanthine phosphoribosyltransferase: hpt.
dGTP => dGMP. dGTP + H2O <=> dGMP + Diphosphate (R01855, EC 3.6.1.-). Catalysed by XTP/dITP diphosphohydrolase: USB125703_01506.
dGMP <=> Deoxyguanosine. dGMP + H2O <=> Deoxyguanosine + Orthophosphate (R01968, EC 3.1.3.5). Catalysed by 5'-nucleotidase: yhcR.
dGMP <=> dGDP. ATP + dGMP <=> ADP + dGDP (R02090, EC 2.7.4.8). Catalysed by guanylate kinase: gmk.
N6-Succino-2-amino-2'-deoxyadenylate => dZMP. N6-Succino-2-amino-2'-deoxyadenylate <=> dZMP + Fumarate (R12851, EC 4.3.2.2). Catalysed by adenylosuccinate lyase: purB.
dZMP => dZDP. dZMP + ATP <=> dZDP + ADP (R12852, EC 2.7.4.8). Catalysed by guanylate kinase: gmk.
dZDP => dZTP. dZDP + ATP <=> dZTP + ADP (R12853, EC 2.7.4.6). Catalysed by nucleoside-diphosphate kinase: ndkA.
Deoxyguanosine <=> Guanine. Deoxyguanosine + Orthophosphate <=> Guanine + 2-Deoxy-D-ribose 1-phosphate (R01969, EC 2.4.2.1). Catalysed by purine-nucleoside phosphorylase: punA.
dGTP => Deoxyguanosine. dGTP + H2O <=> Deoxyguanosine + Triphosphate (R01856, EC 3.1.5.1). Catalysed by dGTPase: dgt (USB125703_01652).
GTP => Guanosine 3'-diphosphate 5'-triphosphate. ATP + GTP <=> AMP + Guanosine 3'-diphosphate 5'-triphosphate (R00429, EC 2.7.6.5). Catalysed by GTP diphosphokinase / guanosine-3',5'-bis(diphosphate) 3'-diphosphatase: relA (USB125703_01768).
Guanosine 3'-diphosphate 5'-triphosphate <=> Guanosine 3',5'-bis(diphosphate). Guanosine 3'-diphosphate 5'-triphosphate + H2O <=> Guanosine 3',5'-bis(diphosphate) + Orthophosphate (R03409, EC 3.6.1.11, 3.6.1.40). Catalysed by exopolyphosphatase / guanosine-5'-triphosphate,3'-diphosphate pyrophosphatase: ppx (USB125703_00521).
Guanosine 3',5'-bis(diphosphate) <=> GDP. Guanosine 3',5'-bis(diphosphate) + H2O <=> GDP + Diphosphate (R00336, EC 3.1.7.2). Catalysed by GTP diphosphokinase / guanosine-3',5'-bis(diphosphate) 3'-diphosphatase: relA.
IDP <=> ITP. ATP + IDP <=> ADP + ITP (R00722, EC 2.7.4.6). Catalysed by nucleoside-diphosphate kinase: ndkA.
ITP => IMP. ITP + H2O <=> IMP + Diphosphate (R00720, EC 3.6.1.66). Catalysed by XTP/dITP diphosphohydrolase: USB125703_01506.
alpha-D-Ribose 1-phosphate <=> D-Ribose 5-phosphate (R01057, EC 5.4.2.2). Catalysed by phosphoglucomutase: pgm (USB125703_00820).
XTP => Xanthosine 5'-phosphate. XTP + H2O <=> Xanthosine 5'-phosphate + Diphosphate (R02720, EC 3.6.1.66). Catalysed by XTP/dITP diphosphohydrolase: USB125703_01506.
dIDP <=> dITP. ATP + dIDP <=> ADP + dITP (R03530, EC 2.7.4.6). Catalysed by nucleoside-diphosphate kinase: ndkA.
dITP => 2'-Deoxyinosine 5'-phosphate. dITP + H2O <=> 2'-Deoxyinosine 5'-phosphate + Diphosphate (R03531, EC 3.6.1.66). Catalysed by XTP/dITP diphosphohydrolase: USB125703_01506.
Adenylyl sulfate => P1,P4-Bis(5'-adenosyl)tetraphosphate. Adenylyl sulfate + ATP <=> Sulfate + P1,P4-Bis(5'-adenosyl)tetraphosphate (R01618, EC 2.7.7.53). Catalysed by ATP adenylyltransferase: USB125703_01757.

Modules complete in this genome
De novo purine biosynthesis, PRPP + glutamine => IMP (M00048)
Adenine ribonucleotide biosynthesis, IMP => ADP,ATP (M00049)
Guanine ribonucleotide biosynthesis, IMP => GDP,GTP (M00050)
Deoxyribonucleotide biosynthesis, ADP/GDP/CDP/UDP => dATP/dGTP/dCTP/dUTP (M00053)
PRPP biosynthesis, ribose-5P => PRPP (M00005)
